A KEGG organism pathway
Organism: Flavobacterium cupriresistens (Prokaryotes > Bacteria > Bacteroidota > Flavobacterium)
Projected from a reference pathway through KEGG orthologs, so not all of it need apply to this organism.

Genes:
* secY (LNP23_01865): (GenBank) preprotein translocase subunit SecY [K03076]
* secE (LNP23_09885): (GenBank) preprotein translocase subunit SecE [K03073]
* secG (LNP23_09055): (GenBank) preprotein translocase subunit SecG [K03075]
* secDF (LNP23_11795): (GenBank) protein translocase subunit SecDF [K12257]
* yajC (LNP23_11495): (GenBank) preprotein translocase subunit YajC [K03210]
* yidC (LNP23_12515): (GenBank) membrane protein insertase YidC [K03217]
* secA (LNP23_22550): (GenBank) preprotein translocase subunit SecA [K03070; EC 7.4.2.8]
* ffh (LNP23_01215): (GenBank) signal recognition particle protein [K03106; EC 3.6.5.4]
* ffs (LNP23_19150): (GenBank) signal recognition particle sRNA small type [K01983]
* ftsY (LNP23_22400): (GenBank) signal recognition particle-docking protein FtsY [K03110]
* LNP23_04695: twin-arginine translocase TatA/TatE family subunit [K03116]
* LNP23_08765: twin-arginine translocase TatA/TatE family subunit [K03116]
* tatC (LNP23_01420): (GenBank) twin-arginine translocase subunit TatC [K03118]
* lepB (LNP23_00990): (GenBank) signal peptidase I [K03100; EC 3.4.21.89]
* LNP23_03360: lipoprotein signal peptidase [K03101; EC 3.4.23.36]

Name of this pathway: Protein export - Flavobacterium cupriresistens
KEGG pathway fcg03060
Class: Genetic Information Processing > Folding, sorting and degradation

The protein export is the active transport of proteins from the cytoplasm to the exterior of the cell, or to the periplasmic compartment in Gram-negative bacteria. The sec dependent pathway is the general protein export system that transports newly synthesized proteins into or across the cell membrane. The translocation channel is formed from a conserved trimeric membrane protein complex, called the Sec61/SecY complex. The twin-arginine translocation (Tat) pathway is another protein transport system that transports folded proteins in bacteria, archaea, and chloroplasts. Many Tat systems comprise three functionally different membrane proteins, TatA, TatB, and TatC, but TatA and TatE seem to have overlapping functions, with TatA having by far the more important role.
